# Taurine and hypotaurine metabolism - Actinoallomurus sp. NBC_01490
KEGG pathway actq00430
Organism: Actinoallomurus sp. NBC_01490 (Prokaryotes > Bacteria > Actinomycetota > Actinoallomurus)
Derived from the reference map by orthology, which does not show that the pathway is active here.
Class: Metabolism > Metabolism of other amino acids

## Reactions
  Acetyl phosphate <=> Acetate. ATP + Acetate <=> ADP + Acetyl phosphate (R00315, EC 2.7.2.1). Catalysed by acetate kinase: OG417_53285.
  L-Cysteate => Taurine. L-Cysteate <=> Taurine + CO2 (R01682, EC 4.1.1.15). Catalysed by glutamate decarboxylase: OG417_06995, OG417_24750.
  L-Glutamate => 2-Oxoglutarate. L-Glutamate + NAD+ + H2O <=> 2-Oxoglutarate + Ammonia + NADH + H+ (R00243, EC 1.4.1.2). Catalysed by glutamate dehydrogenase: OG417_07665.
  Taurine => 5-L-Glutamyl-taurine. (5-L-Glutamyl)-peptide + Taurine <=> Peptide + 5-L-Glutamyl-taurine (R01687, EC 2.3.2.2). Catalysed by gamma-glutamyltranspeptidase / glutathione hydrolase: ggt (OG417_18965), OG417_27035.
  L-Alanine <=> Pyruvate. L-Alanine + NAD+ + H2O <=> Pyruvate + Ammonia + NADH + H+ (R00396, EC 1.4.1.1). Catalysed by alanine dehydrogenase: ald (OG417_19025).
  3-Sulfino-L-alanine => Hypotaurine. 3-Sulfino-L-alanine <=> Hypotaurine + CO2 (R02466, EC 4.1.1.15). Catalysed by glutamate decarboxylase: OG417_06995, OG417_24750.
